Organism: candidate division MSBL1 archaeon SCGC-AAA261F19. Proteins placed by automatic annotation (unreviewed entries).

Sub-pathway: carbamoyl phosphate from bicarbonate
Step 1 of 1: carbamoyl-phosphate synthase (glutamine-hydrolyzing) (EC 6.3.5.5). Genes: carA (AKJ45_01635, A0A133VAD5)
  hydrogencarbonate + L-glutamine + 2 ATP + H2O = carbamoyl phosphate + L-glutamate + 2 ADP + phosphate + 2 H(+) [RHEA:18633]
  L-glutamine + H2O = L-glutamate + NH4(+) [RHEA:15889]
Step 1 of 1: carbamoyl-phosphate synthase (glutamine-hydrolyzing) (EC 6.3.5.5); carbamoyl-phosphate synthase (ammonia) (EC 6.3.4.16). Genes: carB (AKJ45_01640, A0A133VAF1)
  hydrogencarbonate + L-glutamine + 2 ATP + H2O = carbamoyl phosphate + L-glutamate + 2 ADP + phosphate + 2 H(+) [RHEA:18633]
  hydrogencarbonate + NH4(+) + 2 ATP = carbamoyl phosphate + 2 ADP + phosphate + 2 H(+) [RHEA:18029]

Pathway: L-arginine biosynthesis (amino-acid biosynthesis) in candidate division MSBL1 archaeon SCGC-AAA261F19.
